One subsystem of EMBL GEMs Thiohalorhabdus denitrificans HL 19, a genome-scale metabolic model of Thiohalorhabdus denitrificans HL 19: 74 reactions and 40 genes.
The model file names no subsystems; reactions are grouped by the subsystem or pathway that their identifiers have in BiGG, VMH, KEGG or MetaCyc, so a group may be only a fragment of its pathway.

- AMP + ATP ⇌ 2 ADP in the cytosol. Adenylate kinase (EC 2.7.4.3), encoded by WP_074471391.1.
- AMP + GTP ⇌ ADP + GDP in the cytosol. Adentylate kinase (GTP) (EC 2.7.4.4), encoded by WP_074471391.1.
- AMP + H2O → Adenine + Alpha-D-Ribose 5-phosphate in the cytosol. AMP nucleosidase (EC 3.2.2.4), encoded by WP_054966415.1.
- Adenine + 5-Phospho-alpha-D-ribose 1-diphosphate → AMP + Diphosphate in the cytosol. Adenine phosphoribosyltransferase (EC 2.4.2.8), encoded by WP_054965771.1.
- 2 ATP + H+ → P1,P4-Bis(5'-adenosyl) tetraphosphate + Diphosphate in the cytosol. Ap4A synthetase (EC 2.7.7), encoded by WP_054964668.1.
- P1,P4-Bis(5'-adenosyl) tetraphosphate + H2O → 2 ADP + 2 H+ in the cytosol. Ap4A hydrolase (EC 3.6.1.41), encoded by WP_054965121.1 or WP_054965322.1.
- ATP + H+ + H2O → ITP + Ammonium in the cytosol. ATP amine hydrolysis (spontaneous) (EC 3.5.4.18), spontaneous (no gene).
- AMP + ITP ⇌ ADP + IDP in the cytosol. Adentylate kinase (ITP), encoded by WP_074471391.1.
- H2O + ITP → H+ + IMP + Diphosphate in the cytosol. Nucleoside triphosphate pyrophosphorylase (itp) (EC 3.6.1.8), encoded by WP_054966933.1.
- H2O + IMP → Inosine + Phosphate in the cytosol. 5'-nucleotidase (IMP) (EC 3.1.3.5), encoded by WP_054964686.1 or WP_054965361.1 or WP_074471304.1.
- ATP + Inosine → ADP + H+ + IMP in the cytosol. Insosine kinase (EC 2.7.1.73), no gene assigned.
- ATP + CMP ⇌ ADP + CDP in the cytosol. Cytidylate kinase (CMP) (EC 2.7.4.25), encoded by WP_054966175.1.
- ATP + CDP ⇌ ADP + CTP in the cytosol. Nucleoside-diphosphate kinase (ATP:CDP) (EC 2.7.4.6), encoded by WP_054965849.1.
- CTP + H2O → CMP + H+ + Diphosphate in the cytosol. Nucleoside triphosphate pyrophosphorylase (ctp) (EC 3.6.1.8), encoded by WP_054965762.1 or WP_054966285.1.
- CDP + Reduced thioredoxin → DCDP + H2O + Oxidized thioredoxin in the cytosol. Ribonucleoside-diphosphate reductase (CDP) (EC 1.17.4.1), encoded by WP_054965144.1 or WP_054965239.1 or WP_054965300.1.
- ATP + DCMP ⇌ ADP + DCDP in the cytosol. Cytidylate kinase (dCMP) (EC 2.7.4.25), encoded by WP_054966175.1.
- ATP + DCDP ⇌ ADP + DCTP in the cytosol. Nucleoside-diphosphate kinase (ATP:dCDP) (EC 2.7.4.6), encoded by WP_054965849.1.
- DCTP + H+ + H2O → DUTP + Ammonium in the cytosol. DCTP deaminase (EC 3.5.4.13), encoded by WP_054965219.1.
- DUTP + H2O → DUMP + H+ + Diphosphate in the cytosol. DUTP diphosphatase (EC 3.6.1.23), encoded by WP_054965220.1.
- DUMP + H2O → Deoxyuridine + Phosphate in the cytosol. 5'-nucleotidase (dUMP) (EC 3.1.3.89), encoded by WP_054964686.1 or WP_054965361.1.
- ATP + Deoxyuridine → ADP + DUMP + H+ in the cytosol. Deoxyuridine kinase (ATP:Deoxyuridine) (EC 2.7.1.21), no gene assigned.
- DUMP + 5,10-Methylenetetrahydrofolate → 7,8-Dihydrofolate + DTMP in the cytosol. Thymidylate synthase (EC 2.1.1.45), encoded by WP_054965143.1.
- ATP + DTMP ⇌ ADP + DTDP in the cytosol. DTMP kinase (EC 2.7.4.9), encoded by WP_054966147.1.
- ATP + DTDP ⇌ ADP + DTTP in the cytosol. Nucleoside-diphosphate kinase (ATP:dTDP) (EC 2.7.4.6), encoded by WP_054965849.1.
- DTTP + H2O → DTMP + H+ + Diphosphate in the cytosol. Nucleoside triphosphate pyrophosphorylase (dttp) (EC 3.6.1.19), encoded by WP_054965762.1.
- DTMP + H2O → Phosphate + Thymidine in the cytosol. 5'-nucleotidase (dTMP) (EC 3.1.3.89), encoded by WP_054964686.1 or WP_054965361.1.
- ATP + Thymidine → ADP + DTMP + H+ in the cytosol. Thymidine kinase (ATP:thymidine) (EC 2.7.1.21), no gene assigned.
- ATP + DUMP ⇌ ADP + DUDP in the cytosol. Uridylate kinase (dUMP) (EC 2.7.4.9), encoded by WP_054966147.1.
- ATP + DUDP ⇌ ADP + DUTP in the cytosol. Nucleoside-diphosphate kinase (ATP:dUDP) (EC 2.7.4.6), encoded by WP_054965849.1.
- Deoxyuridine + Phosphate ⇌ 2-Deoxy-D-ribose 1-phosphate + Uracil in the cytosol. Deoxyuridine phosphorylase (EC 2.4.2.4), no gene assigned.
- Deoxyguanosine + Phosphate ⇌ 2-Deoxy-D-ribose 1-phosphate + Guanine in the cytosol. Purine-nucleoside phosphorylase (Deoxyguanosine) (EC 2.4.2.4), no gene assigned.
- Deoxyinosine + Phosphate ⇌ 2-Deoxy-D-ribose 1-phosphate + Hypoxanthine in the cytosol. Purine-nucleoside phosphorylase (Deoxyinosine) (EC 2.4.2.4), no gene assigned.
- Hypoxanthine + 5-Phospho-alpha-D-ribose 1-diphosphate → IMP + Diphosphate in the cytosol. Hypoxanthine phosphoribosyltransferase (Hypoxanthine) (EC 2.4.2.8), no gene assigned.
- Guanine + 5-Phospho-alpha-D-ribose 1-diphosphate → GMP + Diphosphate in the cytosol. Guanine phosphoribosyltransferase (EC 2.4.2.8), encoded by WP_054965771.1.
- ATP + GMP ⇌ ADP + GDP in the cytosol. Guanylate kinase (GMP:ATP) (EC 2.7.4.8), encoded by WP_054966930.1.
- GMP + H2O → Guanosine + Phosphate in the cytosol. 5'-nucleotidase (GMP) (EC 3.1.3.5), encoded by WP_054964686.1 or WP_054965361.1 or WP_074471304.1.
- Guanosine + Phosphate ⇌ Guanine + Alpha-D-Ribose 1-phosphate in the cytosol. Purine-nucleoside phosphorylase (Guanosine) (EC 2.4.2.15), no gene assigned.
- Phosphate + Uridine ⇌ Alpha-D-Ribose 1-phosphate + Uracil in the cytosol. Pyrimidine-nucleoside phosphorylase (uracil) (EC 2.4.2.3), no gene assigned.
- DCTP + H2O → DCMP + H+ + Diphosphate in the cytosol. Nucleoside triphosphate pyrophosphorylase (dctp) (EC 3.6.1.65), encoded by WP_054965762.1 or WP_054966285.1.
- DCMP + H2O → Deoxycytidine + Phosphate in the cytosol. 5'-nucleotidase (dCMP) (EC 3.1.3.89), encoded by WP_054964686.1 or WP_054965361.1.
- Deoxycytidine + H+ + H2O → Deoxyuridine + Ammonium in the cytosol. Deoxycytidine deaminase (EC 3.5.4.5), no gene assigned.
- 2 GTP → 2 Diphosphate + Cyclic diguanosine monophosphate in the cytosol. Diguanylate cyclase, encoded by WP_054965102.1 or WP_054965338.1 or WP_054966258.1 or WP_054966259.1 or WP_054966273.1 or WP_054966487.1 or WP_054966718.1 or WP_054966837.1 or WP_082432945.1 or WP_082433101.1.
- GTP + 2 H2O → GMP + 2 H+ + 2 Phosphate in the cytosol. GTP diphosphohydrolase (EC 3.6.1.5), encoded by WP_054965903.1.
- GTP + H+ + H2O → Ammonium + XTP in the cytosol. GTP amine hydrolysis (spontaneous), spontaneous (no gene).
- H2O + XTP → H+ + Diphosphate + Xanthosine 5'-phosphate in the cytosol. Nucleoside triphosphate pyrophosphorylase (xtp) (EC 3.6.1.66), encoded by WP_054966933.1.
- H2O + Xanthosine 5'-phosphate → Phosphate + Xanthosine in the cytosol. 5'-nucleotidase (XMP) (EC 3.1.3.5), encoded by WP_054964686.1 or WP_054965361.1 or WP_074471304.1.
- H2O + 5-Phosphoguanylyl(3->5)guanosine → 2 GMP + H+ in the cytosol. Linear diguanylate phosphodiesterase, no gene assigned.
- ATP + GDP ⇌ ADP + GTP in the cytosol. Nucleoside-diphosphate kinase (ATP:GDP) (EC 2.7.4.6), encoded by WP_054965849.1.
- ATP + UDP ⇌ ADP + UTP in the cytosol. Nucleoside-diphosphate kinase (ATP:UDP) (EC 2.7.4.6), encoded by WP_054965849.1.
- H2O + UTP → H+ + Diphosphate + UMP in the cytosol. Nucleoside triphosphate pyrophosphorylase (utp) (EC 3.6.1.8), encoded by WP_054965762.1.
- H2O + UMP → Phosphate + Uridine in the cytosol. 5'-nucleotidase (UMP) (EC 3.1.3.5), encoded by WP_054964686.1 or WP_054965361.1 or WP_074471304.1.
- ATP + UMP ⇌ ADP + UDP in the cytosol. UMP kinase (EC 2.7.4.4), encoded by WP_054966175.1 or WP_074471439.1.
- ATP + H+ + Nicotinate D-ribonucleotide ⇌ Deamino-NAD+ + Diphosphate in the cytosol. Nicotinate-nucleotide adenylyltransferase (EC 2.7.7.18), encoded by WP_054966779.1.
- H2O + UMP → Phosphate + Uridine in the periplasm. 5'-nucleotidase (UMP) (EC 3.1.3.5), encoded by WP_054965361.1.
- CMP + H2O → Cytidine + Phosphate in the cytosol. 5'-nucleotidase (CMP) (EC 3.1.3.91), encoded by WP_054964686.1 or WP_054965361.1 or WP_074471304.1.
- AMP + H2O → Adenosine + Phosphate in the cytosol. 5'-nucleotidase (AMP) (EC 3.1.3.5), encoded by WP_054964686.1 or WP_054965361.1 or WP_074471304.1.
- Adenosine + ATP → ADP + AMP + H+ in the cytosol. Adenosine kinase (EC 2.7.1.74), encoded by WP_054966508.1 or WP_074471391.1.
- GTP + H2O → GMP + H+ + Diphosphate in the cytosol. Nucleoside triphosphate pyrophosphorylase (gtp) (EC 3.6.1.8), encoded by WP_054965762.1 or WP_082433021.1.
- ATP + H2O → AMP + H+ + Diphosphate in the cytosol. Nucleoside triphosphate pyrophosphorylase (atp) (EC 3.6.1.8), encoded by WP_054965762.1.
- ADP + Reduced thioredoxin → DADP + H2O + Oxidized thioredoxin in the cytosol. Ribonucleoside-diphosphate reductase (ADP) (EC 1.17.4.1), encoded by WP_054965144.1 or WP_054965239.1 or WP_054965300.1.
- ATP + DAMP ⇌ ADP + DADP in the cytosol. Deoxyadenylate kinase (EC 2.7.4.3), encoded by WP_054965435.1 or WP_074471391.1.
- ATP + DADP ⇌ ADP + DATP in the cytosol. Nucleoside-diphosphate kinase (ATP:dADP) (EC 2.7.4.6), encoded by WP_054965849.1.
- DATP + H+ + H2O → DITP + Ammonium in the cytosol. DATP amine hydrolysis (spontaneous), spontaneous (no gene).
- DITP + H2O → DIMP + H+ + Diphosphate in the cytosol. Nucleoside triphosphate pyrophosphorylase (ditp) (EC 3.6.1.66), encoded by WP_054966933.1.
- DIMP + H2O → Deoxyinosine + Phosphate in the cytosol. 5'-nucleotidase (dIMP), encoded by WP_054964686.1.
- DATP + H2O → DAMP + H+ + Diphosphate in the cytosol. Nucleoside triphosphate pyrophosphorylase (datp) (EC 3.6.1.19), encoded by WP_054965762.1 or WP_054966285.1 or WP_082432982.1.
- DAMP + H2O → Deoxyadenosine + Phosphate in the cytosol. 5'-nucleotidase (dAMP) (EC 3.1.3.89), encoded by WP_054964686.1 or WP_054965361.1.
- GDP + Reduced thioredoxin → DGDP + H2O + Oxidized thioredoxin in the cytosol. Ribonucleoside-diphosphate reductase (GDP) (EC 1.17.4.1), encoded by WP_054965144.1 or WP_054965239.1 or WP_054965300.1.
- ATP + DGMP ⇌ ADP + DGDP in the cytosol. Deoxyguanylate kinase (dGMP:ATP) (EC 2.7.4.8), encoded by WP_054966930.1.
- ATP + DGDP ⇌ ADP + DGTP in the cytosol. Nucleoside-diphosphate kinase (ATP:dGDP) (EC 2.7.4.6), encoded by WP_054965849.1.
- DGTP + H2O → DGMP + H+ + Diphosphate in the cytosol. Nucleoside triphosphate pyrophosphorylase (dgtp) (EC 3.6.1.19), encoded by WP_054965762.1 or WP_082433021.1.
- DGMP + H2O → Deoxyguanosine + Phosphate in the cytosol. 5'-nucleotidase (dGMP) (EC 3.1.3.89), encoded by WP_054964686.1 or WP_054965361.1.
- DGTP + H2O → Deoxyguanosine + Inorganic triphosphate in the cytosol. Nucleoside triphosphate tripolyhydrolase (EC 3.1.5.1), encoded by WP_054966767.1.
- Reduced thioredoxin + UDP → DUDP + H2O + Oxidized thioredoxin in the cytosol. Ribonucleoside-diphosphate reductase (UDP) (EC 1.17.4.1), encoded by WP_054965144.1 or WP_054965239.1 or WP_054965300.1.

Subsystem: Nucleotide Salvage Pathway